Organism: Mus musculus (translated from human by orthology)
Evidence: text mining, prediction, high-throughput screens or automatic expansion of pathway diagrams; not curated as such by hand

Text-mined or predicted regulation:
1. Transcription factors without a cited paper, each regulates transcription of [this gene product]: Cebpa, Ctcf, Hnf4a, Stat1 [PAZAR, DoRothEA confidence D]

Target: Kbtbd13
Identifier: Q8C828
Protein name: Kelch repeat and BTB domain-containing protein 13